Organism: Davidia involucrata
Source: MapMan bin assignment (PLAZA 5.0)

Genes assigned to this bin (1):
- Dinv42703

MapMan bin: Protein translocation > nucleus > nucleocytoplasmic transport > nuclear pore complex (NPC) > inner ring > scaffold nucleoporin (CPR5)
Identifier: 23.5.1.1.2.4
Parent bin: Protein translocation > nucleus > nucleocytoplasmic transport > nuclear pore complex (NPC) > inner ring
